Threonine and Lysine Metabolism in Syntrophorhabdus aromaticivorans UI
Subsystem of EMBL GEMs Syntrophorhabdus aromaticivorans UI, a genome-scale metabolic model of Syntrophorhabdus aromaticivorans UI. It holds 11 reactions and 10 genes.
The model file names no subsystems; reactions are grouped by the subsystem or pathway that their identifiers have in BiGG, VMH, KEGG or MetaCyc, so a group may be only a fragment of its pathway.

reaction | equation | compartment | EC | gene rule | PMID
Aspartate kinase | L-Aspartate + ATP <-> 4-Phospho-L-aspartate + ADP | cytosol | 2.7.2.4 | WP_028894042.1 | -
Aspartate-semialdehyde dehydrogenase | L-Aspartate 4-semialdehyde + NADP+ + Phosphate <-> 4-Phospho-L-aspartate + H+ + NADPH | cytosol | 1.2.1.11 | WP_028893727.1 | -
Homoserine dehydrogenase (NADPH) | L-Homoserine + NADP+ <-> L-Aspartate 4-semialdehyde + H+ + NADPH | cytosol | 1.1.1.3 | WP_028893945.1 | -
Dihydrodipicolinate synthase | L-Aspartate 4-semialdehyde + Pyruvate -> 2,3-Dihydrodipicolinate + H+ + 2 H2O | cytosol | - | WP_028894477.1 | -
Dihydrodipicolinate reductase (NADPH) | 2,3-Dihydrodipicolinate + H+ + NADPH -> NADP+ + 2,3,4,5-Tetrahydrodipicolinate | cytosol | 1.3.1.26 | WP_028894478.1 | -
Tetrahydrodipicolinate succinylase | H2O + Succinyl-CoA + 2,3,4,5-Tetrahydrodipicolinate -> CoA + N-Succinyl-2-L-amino-6-oxoheptanedioate | cytosol | 2.3.1.117 | - | -
Succinyldiaminopimelate transaminase | 2-Oxoglutarate + N-Succinyl-LL-2,6-diaminoheptanedioate <-> L-Glutamate + N-Succinyl-2-L-amino-6-oxoheptanedioate | cytosol | 2.6.1.17 | WP_038002499.1 | -
Succinyl-diaminopimelate desuccinylase | H2O + N-Succinyl-LL-2,6-diaminoheptanedioate -> LL-2,6-Diaminoheptanedioate + Succinate | cytosol | 3.5.1.18 | WP_028895191.1 | -
Diaminopimelate epimerase | LL-2,6-Diaminoheptanedioate <-> Meso-2,6-Diaminoheptanedioate | cytosol | 5.1.1.7 | WP_038003202.1 | -
Diaminopimelate decarboxylase | Meso-2,6-Diaminoheptanedioate + H+ -> CO2 + L-Lysine | cytosol | 4.1.1.20 | WP_028894475.1 | -
Threonine synthase | H2O + O-Phospho-L-homoserine -> Phosphate + L-Threonine | cytosol | 4.2.3.1 | WP_051409265.1 | -